A KEGG organism pathway
Organism: Candidatus Campylobacter infans (Prokaryotes > Bacteria > Campylobacterota > Campylobacter)
The steps and any description are KEGG's general ones. This genome's genes are matched to them by orthology.

Reactions
* Phenol => 4-Hydroxybenzoate. 4-Hydroxybenzoate <=> Phenol + CO2 (R01238, EC 4.1.1.61). Catalysed by flavin prenyltransferase: ubiX (CINF_0502).
* Benzonitrile => Benzoate. Benzonitrile + 2 H2O <=> Benzoate + Ammonia (R05591, EC 3.5.5.1). Catalysed by nitrilase: CINF_1137.

Name of this pathway: Aminobenzoate degradation - Candidatus Campylobacter infans
KEGG pathway cinf00627
Class: Metabolism > Xenobiotics biodegradation and metabolism
